Organism: Jannaschia seosinensis. Proteins placed by automatic annotation (unreviewed entries).

Sub-pathway: 7,8-dihydrofolate from 2-amino-4-hydroxy-6-hydroxymethyl-7,8-dihydropteridine diphosphate and 4-aminobenzoate
Step 1 of 2: dihydropteroate synthase (EC 2.5.1.15). Genes: folP (JSE7799_03827, A0A0M7BGW1)
  (7,8-dihydropterin-6-yl)methyl diphosphate + 4-aminobenzoate = 7,8-dihydropteroate + diphosphate [RHEA:19949]
Step 2 of 2: tetrahydrofolate synthase (EC 6.3.2.17); dihydrofolate synthase (EC 6.3.2.12). Genes: fgs (JSE7799_01231, A0A0M7BB76)
  (6S)-5,6,7,8-tetrahydrofolyl-(gamma-L-Glu)(n) + L-glutamate + ATP = (6S)-5,6,7,8-tetrahydrofolyl-(gamma-L-Glu)(n+1) + ADP + phosphate + H(+) [RHEA:10580]
  7,8-dihydropteroate + L-glutamate + ATP = 7,8-dihydrofolate + ADP + phosphate + H(+) [RHEA:23584]
  (6R)-5,10-methylenetetrahydrofolyl-(gamma-L-Glu)(n) + L-glutamate + ATP = (6R)-5,10-methylenetetrahydrofolyl-(gamma-L-Glu)(n+1) + ADP + phosphate + H(+) [RHEA:51912]
  10-formyltetrahydrofolyl-(gamma-L-Glu)(n) + L-glutamate + ATP = 10-formyltetrahydrofolyl-(gamma-L-Glu)(n+1) + ADP + phosphate + H(+) [RHEA:51904]

Not placed at a step:
Other members. Genes: folK (JSE7799_01943, A0A0M7B918)

Pathway: tetrahydrofolate biosynthesis (cofactor biosynthesis) in Jannaschia seosinensis.
